# Multi-process regulation > TOR (Target Of Rapamycin) signalling > protein kinase (YAK1)

Organism: Cardamine hirsuta
Source: MapMan bin assignment (PLAZA 5.0)

Genes assigned to this bin (1):
- CARHR216670

Identifier: 27.10.3
Parent bin: Multi-process regulation > TOR (Target Of Rapamycin) signalling
